Cytosolic glycolysis

Organism: Lolium perenne
Source: Plant Reactome R-LPR-1119570; GO: glycolytic process (GO:0006096)

Inferred computationally, by protein orthology, from the curated rice pathway; names of forms and residue numbers follow that pathway's proteins.

Part of: Carbohydrate metabolism

Steps, following the curated links (steps without a link are placed after those that make their inputs):

Step 1: Fructose 1,6-bisphosphate <=> dihydroxyacetone phosphate + glyceraldehyde 3-phosphate [cytosol]
Reaction: F1,6PP -> DHAP + GA3P
Compartment: cytosol
Catalysed by: fructose-bisphosphate aldolase, fructose-bisphosphate aldolase activity (EC 4.1.2.13)
Where:
  F1,6PP = beta-D-fructofuranose 1,6-bisphosphate(4-)
  DHAP = glycerone phosphate(2-)
  GA3P = D-glyceraldehyde 3-phosphate(2-)
  fructose-bisphosphate aldolase = any of KYUSg_chr3.40711
Followed by: step 2
Leads on, in another pathway, to: Fructose-bisphosphatase (in Calvin cycle); D-glyceraldehyde 3-phosphate <=> dihydroxyacetone phosphate (in Calvin cycle)

Step 2: D-glyceraldehyde 3-phosphate + NAD+ + orthophosphate <=> 1,3-bisphospho-D-glycerate + NADH + H+ [cytosol]
Reaction: GA3P + NAD+ + Pi -> 1,3BPG + NADH + H+
Compartment: cytosol
Catalysed by: LOC127314374, glyceraldehyde-3-phosphate dehydrogenase (NAD+) (phosphorylating) activity (EC 1.2.1.12)
Where:
  1,3BPG = 3-phosphonato-D-glyceroyl phosphate(4-)
Followed by: step 3
Leads on, in another pathway, to: 1,3-bisphospho-D-glycerate + ADP <=> 3-phosphoglycerate + ATP (in Calvin cycle); Fructose 1,6-bisphosphate <=> dihydroxyacetone phosphate + glyceraldehyde 3-phosphate (in Calvin cycle)

Step 3: 1,3-bisphospho-D-glycerate + ADP <=> 3-phosphoglycerate + ATP [cytosol]
Reaction: 1,3BPG + ADP -> 3PG + ATP
Compartment: cytosol
Catalysed by: phosphoglycerate kinase, phosphoglycerate kinase activity (EC 2.7.2.3)
Where:
  3PG = 3-phosphonato-D-glycerate(3-)
  phosphoglycerate kinase = any of LOC127307961
Leads on, in another pathway, to: Glyceraldehyde-3-phosphate dehydrogenase (NAD(P)) (phosphorylating) (in Calvin cycle)

Step 4: alpha-D-glucose 6-phosphate <=> fructose-6-phosphate [cytosol]
Reaction: G6P -> Fru(6)P
Compartment: cytosol
Catalysed by: glucose 6-phosphate isomerases, glucose-6-phosphate isomerase activity (EC 5.3.1.9)
Where:
  G6P = alpha-D-glucose 6-phosphate(2-)
  Fru(6)P = beta-D-fructofuranose 6-phosphate(2-)
  glucose 6-phosphate isomerases = any of LOC127343412, LOC127301910
Follows, from another pathway: Phosphoglucomutase (in Starch biosynthesis)

Members (5): KYUSg_chr3.40711, LOC127301910, LOC127307961, LOC127314374, LOC127343412